Organism: Candidatus Methylomirabilis limnetica. Proteins placed by automatic annotation (unreviewed entries).

Sub-pathway: UDP-N-acetyl-alpha-D-glucosamine from N-acetyl-alpha-D-glucosamine 1-phosphate
Step 1 of 1: UDP-N-acetylglucosamine diphosphorylase (EC 2.7.7.23); glucosamine-1-phosphate N-acetyltransferase (EC 2.3.1.157). Genes: glmU (CLG94_04125, A0A2T4TZK0)
  N-acetyl-alpha-D-glucosamine 1-phosphate + UTP + H(+) = UDP-N-acetyl-alpha-D-glucosamine + diphosphate [RHEA:13509]
  alpha-D-glucosamine 1-phosphate + acetyl-CoA = N-acetyl-alpha-D-glucosamine 1-phosphate + CoA + H(+) [RHEA:13725]

Pathway: UDP-N-acetyl-alpha-D-glucosamine biosynthesis (nucleotide-sugar biosynthesis) in Candidatus Methylomirabilis limnetica.
